Organism: Marinobacterium aestuarii. Proteins placed by automatic annotation (unreviewed entries).

Sub-pathway: D-fructose 6-phosphate from N-acetylneuraminate
Step 5 of 5: glucosamine-6-phosphate deaminase (EC 3.5.99.6). Genes: nagB (A8C75_11855, A0A1A9EYY4)
  alpha-D-glucosamine 6-phosphate + H2O = beta-D-fructose 6-phosphate + NH4(+) [RHEA:12172]

Pathway: N-acetylneuraminate degradation (amino-sugar metabolism) in Marinobacterium aestuarii.
